Organism: Echinostoma caproni. Proteins placed by automatic annotation (unreviewed entries).

Sub-pathway: L-alanine and anthranilate from L-kynurenine
Step 1 of 1: kynureninase (EC 3.7.1.3). Genes: ECPE_LOCUS7905 (A0A183ALS0)
  3-hydroxy-L-kynurenine + H2O = 3-hydroxyanthranilate + L-alanine + H(+) [RHEA:25143]
  L-kynurenine + H2O = anthranilate + L-alanine + H(+) [RHEA:16813]

Not placed at a step:
Other members. Genes: ECPE_LOCUS9164 (A0A3P8I6D7)

Pathway: L-kynurenine degradation (amino-acid degradation) in Echinostoma caproni.
